Organism: Sequoiadendron giganteum
Source: MapMan bin assignment (PLAZA 5.0)

Endoribonuclease component (1):
SEGI_29110

Component SERRATE (1):
SEGI_16115

Component TOUGH (1):
SEGI_18733

MapMan bin: RNA processing > mRNA silencing > miRNA pathway > DCL1-HYL1 miRNA biogenesis complex
Identifier: 16.9.2.1
Parent bin: RNA processing > mRNA silencing > miRNA pathway
Child terms with annotated genes: RNA processing > mRNA silencing > miRNA pathway > DCL1-HYL1 miRNA biogenesis complex > endoribonuclease component DCL1 (1); RNA processing > mRNA silencing > miRNA pathway > DCL1-HYL1 miRNA biogenesis complex > component SERRATE (1); RNA processing > mRNA silencing > miRNA pathway > DCL1-HYL1 miRNA biogenesis complex > component TOUGH (1)
